A KEGG organism pathway
Organism: Bifidobacterium eulemuris (Prokaryotes > Bacteria > Actinomycetota > Bifidobacterium)
Genes are placed on KEGG's reference pathway by orthology. The organism may not use every step.

Genes
- BE0216_06255: RNA degradosome polyphosphate kinase [K00937; EC 2.7.4.1]
- BE0216_09010: polyribonucleotide nucleotidyltransferase [K00962; EC 2.7.7.8]
- BE0216_07685: CCA tRNA nucleotidyltransferase [K00970; EC 2.7.7.19]
- eno (BE0216_02790): phosphopyruvate hydratase [K01689; EC 4.2.1.11]
- rho (BE0216_06080): transcription termination factor Rho [K03628]
- recQ (BE0216_04550): DNA helicase RecQ [K03654; EC 5.6.2.4]
- dnaK (BE0216_08065): molecular chaperone DnaK [K04043]
- groL (BE0216_03385): chaperonin GroEL [K04077; EC 5.6.1.7]
- BE0216_08840: Rne/Rng family ribonuclease [K08300; EC 3.1.26.12]

The pathway described above: RNA degradation - Bifidobacterium eulemuris
KEGG pathway beu03018
Class: Genetic Information Processing > Folding, sorting and degradation
